AGORA2 Paeniclostridium sordellii E204: Nucleotide salvage pathway
Organism: Paeniclostridium sordellii E204
4 reactions and 5 genes.
Reactions are grouped by the subsystem they have in other AGORA2 strains.

1. Adenine Phosphoribosyltransferase, EC 2.4.2.7, 2.4.2.8
   Adenine + 5-Phospho-alpha-D-ribose 1-diphosphate -> AMP + Diphosphate  (cytoplasm)
   Genes: Paeniclostridium_sordellii_E204__.RAST.CDS.2862

2. Guanine Phosphoribosyltransferase, EC 2.4.2.22, 2.4.2.7, 2.4.2.8
   Guanine + 5-Phospho-alpha-D-ribose 1-diphosphate -> GMP + Diphosphate  (cytoplasm)
   Genes: Paeniclostridium_sordellii_E204__.RAST.CDS.2571 or Paeniclostridium_sordellii_E204__.RAST.CDS.2437

3. Hypoxanthine Phosphoribosyltransferase (Hypoxanthine), EC 2.4.2.8
   Hypoxanthine + 5-Phospho-alpha-D-ribose 1-diphosphate -> IMP + Diphosphate  (cytoplasm)
   Genes: Paeniclostridium_sordellii_E204__.RAST.CDS.2571 or Paeniclostridium_sordellii_E204__.RAST.CDS.2437

4. uracil phosphoribosyltransferase, EC 2.4.2.9
   5-Phospho-alpha-D-ribose 1-diphosphate + uracil -> Diphosphate + UMP  (cytoplasm)
   Genes: Paeniclostridium_sordellii_E204__.RAST.CDS.2363 and (Paeniclostridium_sordellii_E204__.RAST.CDS.2363 or Paeniclostridium_sordellii_E204__.RAST.CDS.3226)